L-asparagine biosynthesis in Catenisphaera adipataccumulans

Class: Amino-acid biosynthesis. Proteins placed by automatic annotation (unreviewed entries).

Sub-pathway: L-asparagine from L-aspartate (ammonia route)
Step 1 of 1: aspartate--ammonia ligase (EC 6.3.1.1). Genes: asnA (HNQ47_000010, A0A7W8CUR0)
  L-aspartate + NH4(+) + ATP = L-asparagine + AMP + diphosphate + H(+) [RHEA:11372]
